# Histidine metabolism - Haloprofundus sp. MHR1
KEGG pathway halm00340
Organism: Haloprofundus sp. MHR1 (Prokaryotes > Archaea > Methanobacteriota > Haloprofundus)
The steps and any description are KEGG's general ones. This genome's genes are matched to them by orthology.
Class: Metabolism > Amino acid metabolism

[Histidine biosynthesis, PRPP => histidine (module M00026, complete in this genome)]
1. 5-Phospho-alpha-D-ribose 1-diphosphate <=> 1-(5-Phospho-D-ribosyl)-ATP. 1-(5-Phospho-D-ribosyl)-ATP + Diphosphate <=> ATP + 5-Phospho-alpha-D-ribose 1-diphosphate (R01071, EC 2.4.2.17). Catalysed by ATP phosphoribosyltransferase: FCF25_07450.
2. 1-(5-Phospho-D-ribosyl)-ATP => Phosphoribosyl-AMP. 1-(5-Phospho-D-ribosyl)-ATP + H2O <=> Phosphoribosyl-AMP + Diphosphate (R04035, EC 3.6.1.31). Catalysed by phosphoribosyl-ATP pyrophosphohydrolase: hisE (FCF25_08115).
3. Phosphoribosyl-AMP => 5-(5-Phospho-D-ribosylaminoformimino)-1-(5-phosphoribosyl)-imidazole-4-carboxamide. Phosphoribosyl-AMP + H2O <=> 5-(5-Phospho-D-ribosylaminoformimino)-1-(5-phosphoribosyl)-imidazole-4-carboxamide (R04037, EC 3.5.4.19). Catalysed by phosphoribosyl-AMP cyclohydrolase: hisI (FCF25_06395).
4. 5-(5-Phospho-D-ribosylaminoformimino)-1-(5-phosphoribosyl)-imidazole-4-carboxamide <=> N-(5'-Phospho-D-1'-ribulosylformimino)-5-amino-1-(5''-phospho-D-ribosyl)-4-imidazolecarboxamide (R04640, EC 5.3.1.16). Catalysed by phosphoribosylformimino-5-aminoimidazole carboxamide ribotide isomerase: FCF25_06420.
5. N-(5'-Phospho-D-1'-ribulosylformimino)-5-amino-1-(5''-phospho-D-ribosyl)-4-imidazolecarboxamide => D-erythro-1-(Imidazol-4-yl)glycerol 3-phosphate. N-(5'-Phospho-D-1'-ribulosylformimino)-5-amino-1-(5''-phospho-D-ribosyl)-4-imidazolecarboxamide + L-Glutamine <=> D-erythro-1-(Imidazol-4-yl)glycerol 3-phosphate + 1-(5'-Phosphoribosyl)-5-amino-4-imidazolecarboxamide + L-Glutamate (R04558, EC 4.3.2.10). Catalysed by imidazole glycerol-phosphate synthase subunit HisF: hisF (FCF25_12125); imidazole glycerol-phosphate synthase subunit HisH: hisH (FCF25_08185).
6. D-erythro-1-(Imidazol-4-yl)glycerol 3-phosphate => 3-(Imidazol-4-yl)-2-oxopropyl phosphate. D-erythro-1-(Imidazol-4-yl)glycerol 3-phosphate <=> 3-(Imidazol-4-yl)-2-oxopropyl phosphate + H2O (R03457, EC 4.2.1.19). Catalysed by imidazoleglycerol-phosphate dehydratase: hisB (FCF25_06425).
7. 3-(Imidazol-4-yl)-2-oxopropyl phosphate <=> L-Histidinol phosphate. L-Histidinol phosphate + 2-Oxoglutarate <=> 3-(Imidazol-4-yl)-2-oxopropyl phosphate + L-Glutamate (R03243, EC 2.6.1.9). Catalysed by histidinol-phosphate aminotransferase: FCF25_13085.
8. L-Histidinol phosphate => L-Histidinol. L-Histidinol phosphate + H2O <=> L-Histidinol + Orthophosphate (R03013, EC 3.1.3.15). Catalysed by histidinol-phosphatase (PHP family): FCF25_02710.
9. L-Histidinol => L-Histidinal. L-Histidinol + NAD+ <=> L-Histidinal + NADH + H+ (R03012, EC 1.1.1.23). Catalysed by histidinol dehydrogenase: hisD (FCF25_04635).
10. L-Histidinal => L-Histidine. L-Histidinal + H2O + NAD+ <=> L-Histidine + NADH + H+ (R01163, EC 1.1.1.23). Catalysed by histidinol dehydrogenase: hisD.

[Further reactions]
Imidazole-4-acetaldehyde => Imidazole-4-acetate. Imidazole-4-acetaldehyde + NAD+ + H2O <=> Imidazole-4-acetate + NADH + H+ (R04065, EC 1.2.1.3). Catalysed by aldehyde dehydrogenase (NAD+): FCF25_13795.

[Modules complete in this genome]
Histidine biosynthesis, PRPP => histidine (M00026)
